Terpenoid backbone biosynthesis in Clostridium saccharogumia DSM 17460
Subsystem of AGORA2 Clostridium saccharogumia DSM 17460, a genome-scale metabolic model of Clostridium saccharogumia DSM 17460, version 2.01. It holds 14 reactions and 10 genes.

1. 1-deoxy-D-xylulose 5-phosphate synthase, EC 4.1.3.37
   Glyceraldehyde 3-phosphate + proton + Pyruvate => Carbon dioxide + 1-deoxy-D-xylulose 5-phosphate  (cytosol)
   Genes: g.240337.CDS.159
   MetaNetX MNXR55306

2. 1-deoxy-D-xylulose reductoisomerase, reversible, EC 1.1.1.267
   1-deoxy-D-xylulose 5-phosphate + proton + Nicotinamide adenine dinucleotide phosphate - reduced <=> 2-C-methyl-D-erythritol 4-phosphate + Nicotinamide adenine dinucleotide phosphate  (cytosol)
   Genes: g.240337.CDS.785
   MetaNetX MNXR1818

3. 2-C-methyl-D-erythritol 4-phosphate cytidylyltransferase, EC 2.7.7.60
   2-C-methyl-D-erythritol 4-phosphate + CTP + proton => 4-(cytidine 5-diphospho)-2-C-methyl-D-erythritol + Diphosphate  (cytosol)
   Genes: g.240337.CDS.485
   MetaNetX MNXR69431

4. 4-(cytidine 5-diphospho)-2-C-methyl-D-erythritol kinase, EC 2.7.1.148
   4-(cytidine 5-diphospho)-2-C-methyl-D-erythritol + ATP => 2-phospho-4-(cytidine 5-diphospho)-2-C-methyl-D-erythritol + ADP + proton  (cytosol)
   Genes: g.240337.CDS.482
   MetaNetX MNXR1102

5. 2-C-methyl-D-erythritol 2,4-cyclodiphosphate synthase, EC 4.6.1.12
   2-phospho-4-(cytidine 5-diphospho)-2-C-methyl-D-erythritol => 2-C-methyl-D-erythritol 2,4-cyclodiphosphate + CMP  (cytosol)
   Genes: g.240337.CDS.653
   MetaNetX MNXR3474

6. 2C-methyl-D-erythritol 2,4 cyclodiphosphate dehydratase, EC 1.17.7.1
   2-C-methyl-D-erythritol 2,4-cyclodiphosphate + Nicotinamide adenine dinucleotide - reduced => 1-hydroxy-2-methyl-2-(E)-butenyl 4-diphosphate + Water + Nicotinamide adenine dinucleotide  (cytosol)
   Genes: g.240337.CDS.1134
   MetaNetX MNXR55700

7. 1-hydroxy-2-methyl-2-(E)-butenyl 4-diphosphate reductase (dmpp), EC 1.17.1.2
   1-hydroxy-2-methyl-2-(E)-butenyl 4-diphosphate + proton + Nicotinamide adenine dinucleotide - reduced => Dimethylallyl diphosphate + Water + Nicotinamide adenine dinucleotide  (cytosol)
   Genes: g.240337.CDS.1303
   MetaNetX MNXR68731

8. 4-hydroxy-3-methylbut-2-enyl diphosphate reductase (NADP), reversible, EC 1.17.1.2
   1-hydroxy-2-methyl-2-(E)-butenyl 4-diphosphate + proton + Nicotinamide adenine dinucleotide phosphate - reduced <=> Dimethylallyl diphosphate + Water + Nicotinamide adenine dinucleotide phosphate  (cytosol)
   Genes: g.240337.CDS.1303
   MetaNetX MNXR71767

9. 1-hydroxy-2-methyl-2-(E)-butenyl 4-diphosphate reductase (ipdp), EC 1.17.1.2
   1-hydroxy-2-methyl-2-(E)-butenyl 4-diphosphate + proton + Nicotinamide adenine dinucleotide - reduced => Water + Isopentenyl diphosphate + Nicotinamide adenine dinucleotide  (cytosol)
   Genes: g.240337.CDS.1303
   MetaNetX MNXR55660

10. geranylgeranyltranstransferase, EC 2.5.1.81
   2-trans,6-trans,10-trans-geranylgeranyl diphosphate(3-) + Isopentenyl diphosphate => all-trans-Pentaprenyl diphosphate + Diphosphate  (cytosol)
   Genes: g.240337.CDS.402 or (g.240337.CDS.2035 or g.240337.CDS.1219)
   MetaNetX MNXR71442

11. trans-pentaprenyltranstransferase, EC 2.5.1.90
   Isopentenyl diphosphate + all-trans-Pentaprenyl diphosphate => all-trans-Hexaprenyl diphosphate + Diphosphate  (cytosol)
   Genes: g.240337.CDS.402 or (g.240337.CDS.1219 or g.240337.CDS.2035)
   MetaNetX MNXR74519

12. trans-hexaprenyltranstransferase, EC 2.5.1.30
   all-trans-Hexaprenyl diphosphate + Isopentenyl diphosphate => all-trans-Heptaprenyl diphosphate + Diphosphate  (cytosol)
   Genes: g.240337.CDS.402 or ((g.240337.CDS.1219 or g.240337.CDS.2035) and unknown gene)
   MetaNetX MNXR69238

13. all-trans-Heptaprenyltransferase, EC 2.5.1.90
   all-trans-Heptaprenyl diphosphate + Isopentenyl diphosphate => all-trans-Octaprenyl diphosphate + Diphosphate  (cytosol)
   Genes: g.240337.CDS.402
   MetaNetX MNXR74518

14. isopentenyl-diphosphateNAD(P)+ oxidoreductase, EC 1.17.1.2
   1-hydroxy-2-methyl-2-(E)-butenyl 4-diphosphate + proton + Nicotinamide adenine dinucleotide phosphate - reduced => Water + Isopentenyl diphosphate + Nicotinamide adenine dinucleotide phosphate  (cytosol)
   Genes: g.240337.CDS.1303
   MetaNetX MNXR57060